Pseudomonas syringae pv. actinidiae ICMP 18708
==============================================

Carbohydrate-active enzymes of this genome, by CAZy family (locus or protein name [GenBank protein]).
Taxonomy ID: 1104679
Lineage: cellular organisms; Bacteria; Pseudomonadati; Pseudomonadota; Gammaproteobacteria; Pseudomonadales; Pseudomonadaceae; Pseudomonas; Pseudomonas syringae group; Pseudomonas syringae group genomosp. 1; Pseudomonas syringae; Pseudomonas syringae group pathovars incertae sedis; Pseudomonas syringae pv. actinidiae
Glycoside Hydrolases (GH) in 51 proteins; GlycosylTransferases (GT) in 46 proteins; Polysaccharide Lyases (PL) in 6 proteins; Carbohydrate Esterases (CE) in 2 proteins; Auxiliary Activitys (AA) in 1 proteins; Carbohydrate-Binding Modules (CBM) in 8 proteins

GH3 (5): NZ708_11735 [AOE59982.1]; NZ708_18740 [AOE57905.1]; NZ708_19370 [AOE58020.1]; NZ708_21735 [AOE58445.1]; NZ708_12410 [AOE56756.1]
GH5 (2): NZ708_02445 (fragment) [AOE54932.1]; NZ708_02440 (fragment) [AOE54931.1]
GH8 (1): NZ708_23340 [AOE58741.1]
GH13 (4): NZ708_17120 [AOE57605.1]; NZ708_15420 [AOE57291.1]; NZ708_16600 [AOE57508.1]; NZ708_15415 [AOE57290.1]
GH15 (2): NZ708_13065 [AOE56877.1]; NZ708_17075 [AOE57597.1]
GH17+GT2 (1): NZ708_07545 [AOE55862.1]
GH18+CBM12 (1): NZ708_02210 [AOE54890.1]
GH19 (1): NZ708_02530 [AOE54948.1]
GH23 (5): NZ708_07195 [AOE55796.1]; NZ708_19455 [AOE58036.1]; NZ708_17990 [AOE57764.1]; NZ708_14375 [AOE60006.1]; NZ708_06770 [AOE55717.1]
GH23+CBM50+CBM50+CBM50 (1): NZ708_18850 [AOE57926.1]
GH24 (1): NZ708_01510 [AOE54761.1]
GH25 (1): NZ708_29415 [AOE60159.1]
GH28 (1): NZ708_08315 [AOE56001.1]
GH32 (1): NZ708_24090 [AOE58879.1]
GH33 (1): NZ708_09655 [AOE56243.1]
GH39 (2): NZ708_19515 [AOE58048.1]; NZ708_28795 [AOE59752.1]
GH68 (4): NZ708_18335 (fragment) [AOE57829.1]; NZ708_18340 (fragment) [AOE57830.1]; NZ708_29565 [AOE60188.1]; NZ708_29170 [AOE59821.1]
GH73 (1): NZ708_09905 [AOE56292.1]
GH77 (1): NZ708_17115 [AOE57604.1]
GH102 (1): NZ708_23360 [AOE60097.1]
GH103 (2): NZ708_04980 [AOE55383.1]; NZ708_04945 [AOE55376.1]
GH128 (1): NZ708_12425 [AOE56759.1]
GH186 (3): NZ708_28785 (MdoD) [AOE59750.1]; NZ708_10765 [AOE56452.1]; NZ708_26365 [AOE60117.1]
GHnc (5): NZ708_24635 [AOE58982.1]; NZ708_24145 [AOE58889.1]; NZ708_08245 [AOE55988.1]; NZ708_19785 [AOE58092.1]; NZ708_04950 [AOE55377.1]
GT2 (13): NZ708_16170 [AOE57427.1]; NZ708_23350 [AOE58743.1]; NZ708_06060 [AOE55582.1]; NZ708_11320 [AOE56558.1]; NZ708_11340 [AOE56562.1]; NZ708_22965 [AOE58676.1]; NZ708_09925 [AOE56296.1]; NZ708_06530 [AOE55672.1]; NZ708_05285 [AOE55440.1]; NZ708_05290 [AOE55441.1]; NZ708_26360 [AOE59303.1]; NZ708_17590 [AOE57690.1]; NZ708_26040 [AOE59241.1]
GT2+GT2 (2): NZ708_09920 [AOE56295.1]; NZ708_09755 [AOE56262.1]
GT4 (11): NZ708_25500 [AOE59141.1]; NZ708_05730 [AOE55519.1]; NZ708_19510 [AOE58047.1]; NZ708_25450 [AOE59132.1]; NZ708_19525 [AOE58050.1]; NZ708_11305 [AOE56555.1]; NZ708_05325 [AOE55448.1]; NZ708_19520 [AOE58049.1]; NZ708_23010 [AOE60093.1]; NZ708_11315 [AOE56557.1]; NZ708_11310 [AOE56556.1]
GT4+GT4 (1): NZ708_22980 [AOE58679.1]
GT5 (1): NZ708_17105 [AOE57602.1]
GT9 (2): NZ708_25510 [AOE59143.1]; NZ708_25505 [AOE59142.1]
GT19 (1): NZ708_07665 [AOE55886.1]
GT28 (1): NZ708_22315 (MurG) [AOE58554.1]
GT30 (1): NZ708_25385 [AOE59120.1]
GT35 (1): NZ708_26380 [AOE59306.1]
GT51 (4): NZ708_26220 [AOE59275.1]; NZ708_23600 [AOE58782.1]; NZ708_04810 [AOE55354.1]; NZ708_27490 (MtgA) [AOE59510.1]
GT73 (1): NZ708_15380 [AOE57284.1]
GT83 (1): NZ708_16185 [AOE57430.1]
GT104 (1): NZ708_09040 [AOE59956.1]
GT119 (2): NZ708_22320 [AOE58555.1]; NZ708_04940 [AOE59915.1]
GTnc (2): NZ708_17150 [AOE57611.1]; NZ708_15665 [AOE57338.1]
PL1 (2): NZ708_20825 [AOE58280.1]; NZ708_21695 [AOE58438.1]
PL3 (1): NZ708_06745 [AOE55713.1]
PL5 (1): NZ708_06030 (AlgL) [AOE55576.1]
PL7 (2): NZ708_25570 [AOE59154.1]; NZ708_12595 [AOE56791.1]
CE4 (1): NZ708_18605 [AOE57879.1]
CE11 (1): NZ708_22285 [AOE58548.1]
AA10 (1): NZ708_15980 [AOE57392.1]
CBM48+GH13 (3): NZ708_17130 [AOE57607.1]; NZ708_17110 [AOE57603.1]; NZ708_15410 [AOE57289.1]
CBM50 (3): NZ708_07750 [AOE55902.1]; NZ708_00285 [AOE54534.1]; NZ708_25245 [AOE59094.1]